Cell wall organisation > hemicellulose > xylan > biosynthesis > xylosyltransferase activities > xylosyltransferase *(MUCI21)
Solanum tuberosum, MapMan bin assignment (Mercator4 v7, UniTato)

Identifier: 21.2.2.1.3.4
Parent bin: Cell wall organisation > hemicellulose > xylan > biosynthesis > xylosyltransferase activities

Genes assigned to this bin (2):
- Soltu.DM.04G011070
- Soltu.DM.10G027330
